benzoyl-β-D-glucopyranose biosynthesis

Organism: Solanum melongena
Source: EggplantCyc enzyme list, placed on PMN pathways by enzyme name (computationally predicted pathway/genome database)

Identifier: PWY-7468
Synonyms: benzoyl-β-D-glucose biosynthesis
Pathway class: Phenylpropanoid Derivative Biosynthesis
Linked pathways: benzoate -> benzoate biosynthesis I (CoA-dependent, β-oxidative)
Evidence in the reference record: experimental
References: PMID 16995908, 22639586, 21876149, 21443624, 20835386, 10536024, 15148404, 20040536, 23532069, 23258535

Summary (from the reference record of this pathway):
Avenacins are triterpene glucosides which act as phytoalexins and allelopathic agents conferring resistance against soil-borne pathogens and influencing the development of close neighbors [PMID 10536024, 16995908]. The occurrence of the phytoalexic avenacins appears to be restricted to the genus Avena which is an expression of a highly specialized defense biochemistry. In general, triterpenes are valued compounds with a wide range of commercial applications and because of that in the focus of metabolic engineering. One of the major goals is to re-introduce lost traits of resistance into cultivated crops [PMID 22639586]. As a general rule genes in plant biochemical pathways, unlike bacterial biochemical pathways, have been regarded as unlinked. However, the avenacin biosynthesis appears to be carried out by an avenacin biosynthetic gene cluster which implies a high degree of coordination regarding avenacin synthesis, transport and sequestration, all of which must be precisely orchestrated in time and space between different cell organelles and compartments [PMID 21876149, 15148404, 21443624, 20040536]. The formation of benzoyl-β-D-glucopyranose (this pathway) as acyl-donor is critical for the biosynthesis of avenacin A-2 (see avenacin A-2 biosynthesis) and the other benzoate acylated avenacin, i.e. avenacin B-2. It has been demonstrated that the C-21 acylation of the avenacin skeleton is pivotal for the biological activity of this antimicrobial agent [PMID 20835386]. The glucosylation of benzoate is catalyzed by two glucosyltransferases, SAD10 (UGT74H5) and UGT74H6 which are capable to glucosylate both anthranilate and benzoate. SAD10 appears to be included in the avenacin biosynthetic gene cluster but UGT74H6, although catalyzing the same reaction, albeit with lower efficiency, may have other or additional biochemical functions in Avena [PMID 23258535]. Co-expression of three SAD gens, i.e. SAD9 (anthranilate N-methyltransferase), SAD10 (N-methylanthranilate glucosyltransferase) and SAD7 (des-acyl avenacin A acyltransferase) demonstrated that those SAD genes are involved in consecutive steps of the acylation of avenacin and that a loss of any of them resulted in enhanced disease susceptibility of the respective mutant [PMID 23532069].

Steps:
1. benzoate + UDP-α-D-glucose => benzoyl-β-D-glucopyranose + UDP (EC 2.4.1; RXN-11660)
   enzyme: UDP-glucose: benzoate glucosyltransferase, encoded by SME2.5_02246.1_G00008.1, SME2.5_03454.1_G00006.1, SME2.5_06023.1_G00001.1

Genes (3): SME2.5_02246.1_G00008.1, SME2.5_03454.1_G00006.1, SME2.5_06023.1_G00001.1
